L-tyrosine biosynthesis in Kribbella turkmenica

Class: Amino-acid biosynthesis. Proteins placed by automatic annotation (unreviewed entries).

Sub-pathway: (4-hydroxyphenyl)pyruvate from prephenate (NAD(+) route)
Step 1 of 1: prephenate dehydrogenase (EC 1.3.1.12). Genes: E1218_08725 (A0A4R4XBI6)
  prephenate + NAD(+) = 3-(4-hydroxyphenyl)pyruvate + CO2 + NADH [RHEA:13869]
